DTDP-L-rhamnose biosynthesis in Stenotrophomonas chelatiphaga

Class: Carbohydrate biosynthesis. Proteins placed by automatic annotation (unreviewed entries).

Member: dTDP-4-dehydrorhamnose 3,5-epimerase (EC 5.1.3.13). Genes: ABB28_09515 (A0A0R0CWK8)
  dTDP-4-dehydro-6-deoxy-alpha-D-glucose = dTDP-4-dehydro-beta-L-rhamnose [RHEA:16969]
Member: dTDP-4-dehydrorhamnose reductase (EC 1.1.1.133). Genes: ABB28_09520 (A0A0R0CX84)
  dTDP-beta-L-rhamnose + NADP(+) = dTDP-4-dehydro-beta-L-rhamnose + NADPH + H(+) [RHEA:21796]
